Organism: Thermococcus guaymasensis DSM 11113. Proteins placed by automatic annotation (unreviewed entries).

Sub-pathway: GMP from XMP (L-Gln route)
Step 1 of 1: GMP synthase (glutamine-hydrolyzing) (EC 6.3.5.2). Genes: guaAB (X802_06565, A0A0X1KKQ7), guaAA (X802_06550, A0A0X1KKR9)
  XMP + L-glutamine + ATP + H2O = GMP + L-glutamate + AMP + diphosphate + 2 H(+) [RHEA:11680]

Pathway: GMP biosynthesis (purine metabolism) in Thermococcus guaymasensis DSM 11113.
